Pathway: DNA replication - Anopheles marshallii
KEGG pathway amrs03030
Organism: Anopheles marshallii (Eukaryotes > Animals > Insects > Diptera)
The steps and any description are KEGG's general ones. This genome's genes are matched to them by orthology.
Only part of this genome's gene assignments is listed here.
Class: Genetic Information Processing > Replication and repair

Genes
* Mcm5 (128719465): DNA replication licensing factor MCM5 [K02209; EC 5.6.2.3]
* Mcm7 (128711934): DNA replication licensing factor MCM7 [K02210; EC 5.6.2.3]
* dpa (128711671): DNA replication licensing factor MCM4 [K02212; EC 5.6.2.3]
* DNApol-alpha180 (128707487): DNA polymerase alpha subunit A [K02320; EC 2.7.7.7]
* DNApol-alpha73 (128707558): DNA polymerase alpha subunit B [K02321]
* DNApol-epsilon255 (128706860): DNA polymerase epsilon subunit 1 [K02324; EC 2.7.7.7]
* DNApol-epsilon58 (128707509): DNA polymerase epsilon subunit 2 [K02325; EC 2.7.7.7]
* Chrac-14 (128714832): DNA polymerase epsilon subunit 3 [K02326; EC 2.7.7.7]
* PolD1 (128710277): DNA polymerase delta subunit 1 [K02327; EC 2.7.7.7]
* PolD2 (128713375): DNA polymerase delta subunit 2 [K02328]
* Mcm2 (128716294): DNA replication licensing factor MCM2 [K02540; EC 5.6.2.3]
* Mcm3 (128706834): DNA replication licensing factor MCM3 [K02541; EC 5.6.2.3]
* Mcm6 (128715520): DNA replication licensing factor MCM6 [K02542; EC 5.6.2.3]
* DNApol-alpha50 (128713400): DNA primase small subunit [K02684; EC 2.7.7.102]
* Prim2 (128715535): DNA primase large subunit [K02685]
* mtSSB (128719859): single-strand DNA-binding protein [K03111]
* PolE4 (128714651): DNA polymerase epsilon subunit 4 [K03506; EC 2.7.7.7]
* Fen1 (128707676): flap endonuclease-1 [K04799; EC 3.1.-.-]
* PCNA (128715526): proliferating cell nuclear antigen [K04802]
* RpA-70 (128707314): replication factor A1 [K07466]
* RPA2 (128716032): replication factor A2 [K10739]
* 128712588: replication factor A3 [K10740]
* Dna2 (128719802): DNA replication ATP-dependent helicase/nuclease Dna2 [K10742; EC 5.6.2.3, 3.1.-.-]
* 128714365: ribonuclease H2 subunit A [K10743; EC 3.1.26.4]
* 128713748: ribonuclease H2 subunit B [K10744]
* DNAlig1 (128710961): DNA ligase 1 [K10747; EC 6.5.1.1, 6.5.1.6, 6.5.1.7]
* Gnf1 (128706777): replication factor C subunit 1 [K10754]
* RfC38 (128714117): replication factor C subunit 3 [K10756]
* RfC3 (128715588): replication factor C subunit 5 [K10756]
